One subsystem of EMBL GEMs Limnochorda pilosa HC45, a genome-scale metabolic model of Limnochorda pilosa HC45: 7 reactions and 10 genes.
The model file names no subsystems; reactions are grouped by the subsystem or pathway that their identifiers have in BiGG, VMH, KEGG or MetaCyc, so a group may be only a fragment of its pathway.

1. Menaquinone:FAD oxidoreductase
   Flavin adenine dinucleotide reduced + Menaquinone 8 -> Flavin adenine dinucleotide oxidized + Menaquinol 8  (cytosol)
   Genes: WP_068133193.1 and WP_082726079.1 and WP_082726080.1

2. Quinon:iron(III) oxidoreductase
   2 Fe3+ [extracellular space] + Ubiquinol [cytosol] -> 2 Fe2+ [extracellular space] + 2 H+ [extracellular space] + Ubiquinone [cytosol]

3. NADH dehydrogenase
   3 H+ [cytosol] + Nicotinamide adenine dinucleotide - reduced [cytosol] + Ubiquinone [cytosol] -> Nicotinamide adenine dinucleotide [cytosol] + 2 H+ [extracellular space] + Ubiquinol [cytosol]
   Genes: WP_068134734.1 or WP_068141412.1 or WP_068141491.1 or WP_082726566.1

4. Hydrogenase (menaquinone8: 2 protons)
   2 H+ [cytosol] + H2 [cytosol] + Menaquinone 8 [cytosol] -> Menaquinol 8 [cytosol] + 2 H+ [extracellular space]
   Genes: WP_068134143.1 and WP_068134145.1 and WP_082725784.1

5. Ferredoxin NADH linked hydrogenase
   3 H+ + Nicotinamide adenine dinucleotide - reduced + Ferredoxin (reduced form 4:2) -> 2 H2 + Nicotinamide adenine dinucleotide + Ferredoxin (oxidized form 4:2)  (cytosol)
   Genes: WP_068134734.1 and WP_068141491.1 and WP_082726566.1

6. Ferredoxin NADPH linked hydrogenase
   2 H2 + Nicotinamide adenine dinucleotide phosphate + Ferredoxin (oxidized form 4:2) <-> 3 H+ + Nicotinamide adenine dinucleotide phosphate - reduced + Ferredoxin (reduced form 4:2)  (cytosol)
   Genes: WP_068134734.1 and WP_068141491.1 and WP_082726566.1

7. NAD:FAD oxidoreductase
   Flavin adenine dinucleotide reduced + 2 Nicotinamide adenine dinucleotide + Ferredoxin (reduced form 4:2) <-> Flavin adenine dinucleotide oxidized + 2 Nicotinamide adenine dinucleotide - reduced + Ferredoxin (oxidized form 4:2)  (cytosol)
   Genes: WP_082726079.1 and WP_082726080.1

Genes: WP_068133193.1, WP_082726079.1, WP_082726080.1, WP_068134143.1, WP_068134145.1, WP_082725784.1, WP_068134734.1, WP_068141491.1, WP_082726566.1, WP_068141412.1

Subsystem: Energy Metabolism